MapMan bin: Lipid metabolism > fatty acid biosynthesis > citrate shuttle > mitochondrial dicarboxylate transporter
Species: Capsicum annuum
Database: MapMan bin assignment (PLAZA 5.0)
Identifier: 5.1.1.1
Parent bin: Lipid metabolism > fatty acid biosynthesis > citrate shuttle

Genes assigned to this bin (1):
- CAN.G1834.4
